Regulon: Tp57577_TGAC_v2_gene21064 targets
Species: Trifolium pratense
Database: PlantRegMap
Method: promoter scan with the factor's binding motif, no further support

Genes with the motif in their promoter (429):
Tp57577_TGAC_v2_gene10338, Tp57577_TGAC_v2_gene10490, Tp57577_TGAC_v2_gene10616, Tp57577_TGAC_v2_gene10635, Tp57577_TGAC_v2_gene10741, Tp57577_TGAC_v2_gene1081, Tp57577_TGAC_v2_gene11095, Tp57577_TGAC_v2_gene11170, Tp57577_TGAC_v2_gene11211, Tp57577_TGAC_v2_gene11240, Tp57577_TGAC_v2_gene11286, Tp57577_TGAC_v2_gene11290, Tp57577_TGAC_v2_gene11337, Tp57577_TGAC_v2_gene11338, Tp57577_TGAC_v2_gene11666, Tp57577_TGAC_v2_gene11702, Tp57577_TGAC_v2_gene11804, Tp57577_TGAC_v2_gene12115, Tp57577_TGAC_v2_gene12351, Tp57577_TGAC_v2_gene12533, Tp57577_TGAC_v2_gene12569, Tp57577_TGAC_v2_gene12597, Tp57577_TGAC_v2_gene12699, Tp57577_TGAC_v2_gene12802, Tp57577_TGAC_v2_gene12804,
Tp57577_TGAC_v2_gene13022, Tp57577_TGAC_v2_gene13023, Tp57577_TGAC_v2_gene13063, Tp57577_TGAC_v2_gene1327, Tp57577_TGAC_v2_gene13352, Tp57577_TGAC_v2_gene13432, Tp57577_TGAC_v2_gene13444, Tp57577_TGAC_v2_gene13539, Tp57577_TGAC_v2_gene13569, Tp57577_TGAC_v2_gene13784, Tp57577_TGAC_v2_gene13812, Tp57577_TGAC_v2_gene13956, Tp57577_TGAC_v2_gene13973, Tp57577_TGAC_v2_gene14011, Tp57577_TGAC_v2_gene14054, Tp57577_TGAC_v2_gene14131, Tp57577_TGAC_v2_gene14195, Tp57577_TGAC_v2_gene14215, Tp57577_TGAC_v2_gene14332, Tp57577_TGAC_v2_gene14361, Tp57577_TGAC_v2_gene14521, Tp57577_TGAC_v2_gene14587, Tp57577_TGAC_v2_gene14672, Tp57577_TGAC_v2_gene14702, Tp57577_TGAC_v2_gene14812,
Tp57577_TGAC_v2_gene15024, Tp57577_TGAC_v2_gene15057, Tp57577_TGAC_v2_gene15436, Tp57577_TGAC_v2_gene15468, Tp57577_TGAC_v2_gene1552, Tp57577_TGAC_v2_gene15528, Tp57577_TGAC_v2_gene15542, Tp57577_TGAC_v2_gene15662, Tp57577_TGAC_v2_gene15679, Tp57577_TGAC_v2_gene15698, Tp57577_TGAC_v2_gene15779, Tp57577_TGAC_v2_gene15969, Tp57577_TGAC_v2_gene15984, Tp57577_TGAC_v2_gene15987, Tp57577_TGAC_v2_gene16028, Tp57577_TGAC_v2_gene16148, Tp57577_TGAC_v2_gene16189, Tp57577_TGAC_v2_gene16244, Tp57577_TGAC_v2_gene16321, Tp57577_TGAC_v2_gene16378, Tp57577_TGAC_v2_gene16402, Tp57577_TGAC_v2_gene16420, Tp57577_TGAC_v2_gene16446, Tp57577_TGAC_v2_gene16492, Tp57577_TGAC_v2_gene16521,
Tp57577_TGAC_v2_gene16548, Tp57577_TGAC_v2_gene16569, Tp57577_TGAC_v2_gene166, Tp57577_TGAC_v2_gene16633, Tp57577_TGAC_v2_gene16689, Tp57577_TGAC_v2_gene16858, Tp57577_TGAC_v2_gene17137, Tp57577_TGAC_v2_gene17146, Tp57577_TGAC_v2_gene17271, Tp57577_TGAC_v2_gene17290, Tp57577_TGAC_v2_gene17303, Tp57577_TGAC_v2_gene17363, Tp57577_TGAC_v2_gene17525, Tp57577_TGAC_v2_gene17546, Tp57577_TGAC_v2_gene17598, Tp57577_TGAC_v2_gene17625, Tp57577_TGAC_v2_gene17694, Tp57577_TGAC_v2_gene17734, Tp57577_TGAC_v2_gene17765, Tp57577_TGAC_v2_gene17850, Tp57577_TGAC_v2_gene1793, Tp57577_TGAC_v2_gene18096, Tp57577_TGAC_v2_gene18114, Tp57577_TGAC_v2_gene18164, Tp57577_TGAC_v2_gene18171,
Tp57577_TGAC_v2_gene18216, Tp57577_TGAC_v2_gene18605, Tp57577_TGAC_v2_gene18665, Tp57577_TGAC_v2_gene18695, Tp57577_TGAC_v2_gene1879, Tp57577_TGAC_v2_gene18815, Tp57577_TGAC_v2_gene18857, Tp57577_TGAC_v2_gene19036, Tp57577_TGAC_v2_gene19056, Tp57577_TGAC_v2_gene19089, Tp57577_TGAC_v2_gene19122, Tp57577_TGAC_v2_gene19179, Tp57577_TGAC_v2_gene19414, Tp57577_TGAC_v2_gene19672, Tp57577_TGAC_v2_gene19725, Tp57577_TGAC_v2_gene19806, Tp57577_TGAC_v2_gene19868, Tp57577_TGAC_v2_gene19948, Tp57577_TGAC_v2_gene19955, Tp57577_TGAC_v2_gene20024, Tp57577_TGAC_v2_gene20072, Tp57577_TGAC_v2_gene20133, Tp57577_TGAC_v2_gene20155, Tp57577_TGAC_v2_gene20168, Tp57577_TGAC_v2_gene20495,
Tp57577_TGAC_v2_gene20554, Tp57577_TGAC_v2_gene20721, Tp57577_TGAC_v2_gene20986, Tp57577_TGAC_v2_gene21005, Tp57577_TGAC_v2_gene21038, Tp57577_TGAC_v2_gene21168, Tp57577_TGAC_v2_gene21327, Tp57577_TGAC_v2_gene21354, Tp57577_TGAC_v2_gene21422, Tp57577_TGAC_v2_gene21479, Tp57577_TGAC_v2_gene21542, Tp57577_TGAC_v2_gene21663, Tp57577_TGAC_v2_gene21717, Tp57577_TGAC_v2_gene22022, Tp57577_TGAC_v2_gene22086, Tp57577_TGAC_v2_gene22109, Tp57577_TGAC_v2_gene2212, Tp57577_TGAC_v2_gene22129, Tp57577_TGAC_v2_gene22275, Tp57577_TGAC_v2_gene22314, Tp57577_TGAC_v2_gene22399, Tp57577_TGAC_v2_gene22512, Tp57577_TGAC_v2_gene22559, Tp57577_TGAC_v2_gene2280, Tp57577_TGAC_v2_gene22818,
Tp57577_TGAC_v2_gene22897, Tp57577_TGAC_v2_gene23143, Tp57577_TGAC_v2_gene23165, Tp57577_TGAC_v2_gene23179, Tp57577_TGAC_v2_gene23329, Tp57577_TGAC_v2_gene23340, Tp57577_TGAC_v2_gene23369, Tp57577_TGAC_v2_gene23423, Tp57577_TGAC_v2_gene23445, Tp57577_TGAC_v2_gene23459, Tp57577_TGAC_v2_gene23490, Tp57577_TGAC_v2_gene23647, Tp57577_TGAC_v2_gene23668, Tp57577_TGAC_v2_gene23726, Tp57577_TGAC_v2_gene23828, Tp57577_TGAC_v2_gene23829, Tp57577_TGAC_v2_gene23859, Tp57577_TGAC_v2_gene23885, Tp57577_TGAC_v2_gene24051, Tp57577_TGAC_v2_gene24141, Tp57577_TGAC_v2_gene24195, Tp57577_TGAC_v2_gene2436, Tp57577_TGAC_v2_gene24458, Tp57577_TGAC_v2_gene24483, Tp57577_TGAC_v2_gene2465,
Tp57577_TGAC_v2_gene24712, Tp57577_TGAC_v2_gene2474, Tp57577_TGAC_v2_gene24768, Tp57577_TGAC_v2_gene24770, Tp57577_TGAC_v2_gene24987, Tp57577_TGAC_v2_gene24997, Tp57577_TGAC_v2_gene25217, Tp57577_TGAC_v2_gene25321, Tp57577_TGAC_v2_gene25509, Tp57577_TGAC_v2_gene25536, Tp57577_TGAC_v2_gene25826, Tp57577_TGAC_v2_gene25894, Tp57577_TGAC_v2_gene25920, Tp57577_TGAC_v2_gene25961, Tp57577_TGAC_v2_gene25965, Tp57577_TGAC_v2_gene26089, Tp57577_TGAC_v2_gene26124, Tp57577_TGAC_v2_gene26130, Tp57577_TGAC_v2_gene26319, Tp57577_TGAC_v2_gene26383, Tp57577_TGAC_v2_gene26449, Tp57577_TGAC_v2_gene26600, Tp57577_TGAC_v2_gene26656, Tp57577_TGAC_v2_gene26707, Tp57577_TGAC_v2_gene26904,
Tp57577_TGAC_v2_gene26998, Tp57577_TGAC_v2_gene27040, Tp57577_TGAC_v2_gene27162, Tp57577_TGAC_v2_gene27326, Tp57577_TGAC_v2_gene27418, Tp57577_TGAC_v2_gene27490, Tp57577_TGAC_v2_gene27604, Tp57577_TGAC_v2_gene27699, Tp57577_TGAC_v2_gene27856, Tp57577_TGAC_v2_gene27881, Tp57577_TGAC_v2_gene27921, Tp57577_TGAC_v2_gene28468, Tp57577_TGAC_v2_gene28537, Tp57577_TGAC_v2_gene28587, Tp57577_TGAC_v2_gene28594, Tp57577_TGAC_v2_gene28627, Tp57577_TGAC_v2_gene28666, Tp57577_TGAC_v2_gene28672, Tp57577_TGAC_v2_gene28697, Tp57577_TGAC_v2_gene28712, Tp57577_TGAC_v2_gene2873, Tp57577_TGAC_v2_gene28836, Tp57577_TGAC_v2_gene29025, Tp57577_TGAC_v2_gene29045, Tp57577_TGAC_v2_gene29198,
Tp57577_TGAC_v2_gene29253, Tp57577_TGAC_v2_gene29559, Tp57577_TGAC_v2_gene29648, Tp57577_TGAC_v2_gene29690, Tp57577_TGAC_v2_gene29745, Tp57577_TGAC_v2_gene29790, Tp57577_TGAC_v2_gene29804, Tp57577_TGAC_v2_gene29805, Tp57577_TGAC_v2_gene29809, Tp57577_TGAC_v2_gene29895, Tp57577_TGAC_v2_gene30085, Tp57577_TGAC_v2_gene30381, Tp57577_TGAC_v2_gene3040, Tp57577_TGAC_v2_gene30517, Tp57577_TGAC_v2_gene30537, Tp57577_TGAC_v2_gene30629, Tp57577_TGAC_v2_gene30860, Tp57577_TGAC_v2_gene30884, Tp57577_TGAC_v2_gene31139, Tp57577_TGAC_v2_gene31327, Tp57577_TGAC_v2_gene31410, Tp57577_TGAC_v2_gene31485, Tp57577_TGAC_v2_gene31488, Tp57577_TGAC_v2_gene31601, Tp57577_TGAC_v2_gene31731,
Tp57577_TGAC_v2_gene3180, Tp57577_TGAC_v2_gene31824, Tp57577_TGAC_v2_gene31874, Tp57577_TGAC_v2_gene31989, Tp57577_TGAC_v2_gene32151, Tp57577_TGAC_v2_gene32152, Tp57577_TGAC_v2_gene32319, Tp57577_TGAC_v2_gene32346, Tp57577_TGAC_v2_gene32472, Tp57577_TGAC_v2_gene32552, Tp57577_TGAC_v2_gene32582, Tp57577_TGAC_v2_gene32613, Tp57577_TGAC_v2_gene32634, Tp57577_TGAC_v2_gene32733, Tp57577_TGAC_v2_gene33265, Tp57577_TGAC_v2_gene33311, Tp57577_TGAC_v2_gene33491, Tp57577_TGAC_v2_gene33527, Tp57577_TGAC_v2_gene33603, Tp57577_TGAC_v2_gene33763, Tp57577_TGAC_v2_gene33772, Tp57577_TGAC_v2_gene33846, Tp57577_TGAC_v2_gene34104, Tp57577_TGAC_v2_gene3411, Tp57577_TGAC_v2_gene34112,
Tp57577_TGAC_v2_gene34113, Tp57577_TGAC_v2_gene34119, Tp57577_TGAC_v2_gene34203, Tp57577_TGAC_v2_gene34230, Tp57577_TGAC_v2_gene34302, Tp57577_TGAC_v2_gene34326, Tp57577_TGAC_v2_gene34369, Tp57577_TGAC_v2_gene34559, Tp57577_TGAC_v2_gene34612, Tp57577_TGAC_v2_gene34679, Tp57577_TGAC_v2_gene34849, Tp57577_TGAC_v2_gene34915, Tp57577_TGAC_v2_gene34987, Tp57577_TGAC_v2_gene35173, Tp57577_TGAC_v2_gene35353, Tp57577_TGAC_v2_gene35442, Tp57577_TGAC_v2_gene3573, Tp57577_TGAC_v2_gene35810, Tp57577_TGAC_v2_gene36262, Tp57577_TGAC_v2_gene36329, Tp57577_TGAC_v2_gene36392, Tp57577_TGAC_v2_gene36497, Tp57577_TGAC_v2_gene36560, Tp57577_TGAC_v2_gene36618, Tp57577_TGAC_v2_gene36789,
Tp57577_TGAC_v2_gene36826, Tp57577_TGAC_v2_gene36827, Tp57577_TGAC_v2_gene36927, Tp57577_TGAC_v2_gene36960, Tp57577_TGAC_v2_gene370, Tp57577_TGAC_v2_gene37008, Tp57577_TGAC_v2_gene37087, Tp57577_TGAC_v2_gene37160, Tp57577_TGAC_v2_gene37250, Tp57577_TGAC_v2_gene37406, Tp57577_TGAC_v2_gene37440, Tp57577_TGAC_v2_gene37547, Tp57577_TGAC_v2_gene37759, Tp57577_TGAC_v2_gene37844, Tp57577_TGAC_v2_gene37984, Tp57577_TGAC_v2_gene3805, Tp57577_TGAC_v2_gene38099, Tp57577_TGAC_v2_gene38109, Tp57577_TGAC_v2_gene38157, Tp57577_TGAC_v2_gene38166, Tp57577_TGAC_v2_gene3845, Tp57577_TGAC_v2_gene38470, Tp57577_TGAC_v2_gene38529, Tp57577_TGAC_v2_gene38857, Tp57577_TGAC_v2_gene39054,
Tp57577_TGAC_v2_gene39128, Tp57577_TGAC_v2_gene39173, Tp57577_TGAC_v2_gene39255, Tp57577_TGAC_v2_gene39259, Tp57577_TGAC_v2_gene39306, Tp57577_TGAC_v2_gene39389, Tp57577_TGAC_v2_gene39416, Tp57577_TGAC_v2_gene39444, Tp57577_TGAC_v2_gene39773, Tp57577_TGAC_v2_gene39843, Tp57577_TGAC_v2_gene39844, Tp57577_TGAC_v2_gene39861, Tp57577_TGAC_v2_gene40094, Tp57577_TGAC_v2_gene40098, Tp57577_TGAC_v2_gene40303, Tp57577_TGAC_v2_gene40464, Tp57577_TGAC_v2_gene40640, Tp57577_TGAC_v2_gene4072, Tp57577_TGAC_v2_gene40765, Tp57577_TGAC_v2_gene40812, Tp57577_TGAC_v2_gene422, Tp57577_TGAC_v2_gene4254, Tp57577_TGAC_v2_gene43, Tp57577_TGAC_v2_gene4507, Tp57577_TGAC_v2_gene4508,
Tp57577_TGAC_v2_gene4602, Tp57577_TGAC_v2_gene4655, Tp57577_TGAC_v2_gene4697, Tp57577_TGAC_v2_gene4701, Tp57577_TGAC_v2_gene473, Tp57577_TGAC_v2_gene4926, Tp57577_TGAC_v2_gene4999, Tp57577_TGAC_v2_gene5006, Tp57577_TGAC_v2_gene5019, Tp57577_TGAC_v2_gene5141, Tp57577_TGAC_v2_gene5150, Tp57577_TGAC_v2_gene5186, Tp57577_TGAC_v2_gene5248, Tp57577_TGAC_v2_gene5297, Tp57577_TGAC_v2_gene5305, Tp57577_TGAC_v2_gene5324, Tp57577_TGAC_v2_gene5405, Tp57577_TGAC_v2_gene542, Tp57577_TGAC_v2_gene5421, Tp57577_TGAC_v2_gene5492, Tp57577_TGAC_v2_gene5632, Tp57577_TGAC_v2_gene5791, Tp57577_TGAC_v2_gene5793, Tp57577_TGAC_v2_gene5796, Tp57577_TGAC_v2_gene5854,
Tp57577_TGAC_v2_gene589, Tp57577_TGAC_v2_gene5916, Tp57577_TGAC_v2_gene5929, Tp57577_TGAC_v2_gene5935, Tp57577_TGAC_v2_gene5959, Tp57577_TGAC_v2_gene6109, Tp57577_TGAC_v2_gene6228, Tp57577_TGAC_v2_gene6272, Tp57577_TGAC_v2_gene6285, Tp57577_TGAC_v2_gene6378, Tp57577_TGAC_v2_gene6414, Tp57577_TGAC_v2_gene6449, Tp57577_TGAC_v2_gene6470, Tp57577_TGAC_v2_gene6648, Tp57577_TGAC_v2_gene6700, Tp57577_TGAC_v2_gene6930, Tp57577_TGAC_v2_gene6996, Tp57577_TGAC_v2_gene739, Tp57577_TGAC_v2_gene7464, Tp57577_TGAC_v2_gene7576, Tp57577_TGAC_v2_gene780, Tp57577_TGAC_v2_gene7802, Tp57577_TGAC_v2_gene7848, Tp57577_TGAC_v2_gene7849, Tp57577_TGAC_v2_gene7850,
Tp57577_TGAC_v2_gene7895, Tp57577_TGAC_v2_gene7970, Tp57577_TGAC_v2_gene8002, Tp57577_TGAC_v2_gene8250, Tp57577_TGAC_v2_gene8261, Tp57577_TGAC_v2_gene8389, Tp57577_TGAC_v2_gene8465, Tp57577_TGAC_v2_gene8497, Tp57577_TGAC_v2_gene8510, Tp57577_TGAC_v2_gene8583, Tp57577_TGAC_v2_gene8595, Tp57577_TGAC_v2_gene8647, Tp57577_TGAC_v2_gene8800, Tp57577_TGAC_v2_gene8803, Tp57577_TGAC_v2_gene8845, Tp57577_TGAC_v2_gene8876, Tp57577_TGAC_v2_gene9122, Tp57577_TGAC_v2_gene9260, Tp57577_TGAC_v2_gene9329, Tp57577_TGAC_v2_gene9476, Tp57577_TGAC_v2_gene9505, Tp57577_TGAC_v2_gene9617, Tp57577_TGAC_v2_gene9750, Tp57577_TGAC_v2_gene9757, Tp57577_TGAC_v2_gene980,
Tp57577_TGAC_v2_gene9834, Tp57577_TGAC_v2_gene9859, Tp57577_TGAC_v2_gene9887, Tp57577_TGAC_v2_gene9991
